Organism: Oryza alta
Source: MapMan bin assignment (PLAZA 5.0)

Genes assigned to this bin (6):
GWHGAZTO014917 GWHGAZTO066766 GWHGAZTO078103 GWHGAZTO078950 GWHGAZTO078952 GWHGAZTO083701

MapMan bin: Chromatin organisation > nucleosome remodeling > SWI/SNF chromatin remodeling complexes > BAF-type modules > component GLTSCR
Identifier: 12.4.1.2.4
Parent bin: Chromatin organisation > nucleosome remodeling > SWI/SNF chromatin remodeling complexes > BAF-type modules
